Pathway: Glyoxylate and dicarboxylate metabolism - Acidithiobacillus ferruginosus
KEGG pathway afer00630
Organism: Acidithiobacillus ferruginosus (Prokaryotes > Bacteria > other Pseudomonadota > Acidithiobacillus)
Projected from a reference pathway through KEGG orthologs, so not all of it need apply to this organism.
Only part of this genome's gene assignments is listed here.
Class: Metabolism > Carbohydrate metabolism

Reactions:
- Glycolate + Oxygen <=> Glyoxylate + Hydrogen peroxide (R00475, EC 1.1.3.15). Catalysed by glycolate dehydrogenase FAD-binding subunit: glcE (HF292_001355).
- Glycine => Ammonia. Glycine + Tetrahydrofolate + NAD+ <=> 5,10-Methylenetetrahydrofolate + Ammonia + CO2 + NADH + H+ (R01221, EC 1.4.1.27). Catalysed by glycine cleavage system T protein (aminomethyltransferase): gcvT (HF292_006220).
- Glycolate => Glyoxylate. Glycolate + Acceptor <=> Glyoxylate + Reduced acceptor (R00476, EC 1.1.99.14). Catalysed by glycolate dehydrogenase FAD-binding subunit: glcE.
- L-Glutamate => L-Glutamine. ATP + L-Glutamate + Ammonia <=> ADP + Orthophosphate + L-Glutamine (R00253, EC 6.3.1.2). Catalysed by glutamine synthetase: glnA (HF292_003055).
- Acetate => Acetyl-CoA. ATP + Acetate + CoA <=> AMP + Diphosphate + Acetyl-CoA (R00235, EC 6.2.1.1). Catalysed by acetyl-CoA synthetase: acs (HF292_008070).
